Organism: Erythranthe guttata. Proteins placed by automatic annotation (unreviewed entries).

Sub-pathway: agmatine from L-arginine
Step 1 of 1: arginine decarboxylase (EC 4.1.1.19). Genes: MIMGU_mgv1a002100mg (A0A022RCA0), MIMGU_mgv1a020386mg (A0A022RIY9)
  L-arginine + H(+) = agmatine + CO2 [RHEA:17641]

Pathway: agmatine biosynthesis (amine and polyamine biosynthesis) in Erythranthe guttata.
